One subsystem of EMBL GEMs Chromobacterium subtsugae PRAA4 1, a genome-scale metabolic model of Chromobacterium subtsugae PRAA4 1: 113 reactions and 72 genes.
The model file names no subsystems; reactions are grouped by the subsystem or pathway that their identifiers have in BiGG, VMH, KEGG or MetaCyc, so a group may be only a fragment of its pathway.

1. 2',3'-cyclic-nucleotide phosphodiesterase (UMP) (periplasm), EC 3.1.4.16
   2',3'-Cyclic UMP + H2O => 3'-UMP + H+  (periplasm)
   Genes: U6151_RS16720

2. 3'-nucleotidase (UMP) (periplasm), EC 3.1.3.6
   3'-UMP + H2O => Phosphate + Uridine  (periplasm)
   Genes: U6151_RS16720

3. 2',3'-cyclic-nucleotide phosphodiesterase (CMP) (periplasm), EC 3.1.4.16
   2',3'-Cyclic CMP + H2O => 3'-cmp + H+  (periplasm)
   Genes: U6151_RS16720

4. 3'-nucleotidase (CMP) (periplasm), EC 3.1.3.6
   3'-cmp + H2O => Cytidine + Phosphate  (periplasm)
   Genes: U6151_RS16720

5. 2',3'-cyclic-nucleotide phosphodiesterase (AMP) (periplasm), EC 3.1.4.16
   2',3'-Cyclic AMP + H2O => 3'-AMP + H+  (periplasm)
   Genes: U6151_RS16720

6. 3'-nucleotidase (AMP) (periplasm), EC 3.1.3.6
   3'-AMP + H2O => Adenosine + Phosphate  (periplasm)
   Genes: U6151_RS16720

7. 2',3'-cyclic-nucleotide phosphodiesterase (GMP) (periplasm), EC 3.1.4.16
   2',3'-Cyclic GMP + H2O => 3'-GMP + H+  (periplasm)
   Genes: U6151_RS16720

8. 3'-nucleotidase (GMP) (periplasm), EC 3.1.3.6
   3'-GMP + H2O => Guanosine + Phosphate  (periplasm)
   Genes: U6151_RS16720

9. Adenylate kinase, EC 2.7.4.3
   AMP + ATP <=> 2 ADP  (cytosol)
   Genes: WP_047236973.1

10. Adentylate kinase (GTP), EC 2.7.4.4
   AMP + GTP <=> ADP + GDP  (cytosol)
   Genes: WP_047236973.1

11. ADPribose diphosphatase, EC 3.6.1.13
   ADPribose + H2O => AMP + 2 H+ + Alpha-D-Ribose 5-phosphate  (cytosol)
   Genes: U6151_RS15940 or WP_065202062.1 or WP_065202814.1 or WP_099049586.1

12. Ap4A synthetase, EC 2.7.7
   2 ATP + H+ => P1,P4-Bis(5'-adenosyl) tetraphosphate + Diphosphate  (cytosol)
   Genes: WP_065202757.1

13. Ap4A hydrolase, EC 3.6.1.41
   P1,P4-Bis(5'-adenosyl) tetraphosphate + H2O => 2 ADP + 2 H+  (cytosol)
   Genes: U6151_RS20940

14. ATP amine hydrolysis (spontaneous), EC 3.5.4.18
   ATP + H+ + H2O => ITP + Ammonium  (cytosol)
   Genes: none (spontaneous)

15. Adentylate kinase (ITP)
   AMP + ITP <=> ADP + IDP  (cytosol)
   Genes: WP_047236973.1

16. Nucleoside-triphosphatase (ITP), EC 3.6.1.5
   H2O + ITP => H+ + IDP + Phosphate  (cytosol)
   Genes: WP_047236705.1

17. Nucleoside triphosphate pyrophosphorylase (itp), EC 3.6.1.8
   H2O + ITP => H+ + IMP + Diphosphate  (cytosol)
   Genes: WP_065202648.1

18. 5'-nucleotidase (IMP), EC 3.1.3.5
   H2O + IMP => Inosine + Phosphate  (cytosol)
   Genes: surE or WP_047237708.1

19. Purine-nucleoside phosphorylase (Inosine), EC 2.4.2.15
   Inosine + Phosphate <=> Hypoxanthine + Alpha-D-Ribose 1-phosphate  (cytosol)
   Genes: deoD

20. Hypoxanthine dehydrogenase, EC 1.17.1.4
   H2O + Hypoxanthine + NAD+ => H+ + NADH + Xanthine  (cytosol)
   Genes: U6151_RS16500 or WP_081284627.1

21. Purine-nucleoside phosphorylase (Xanthosine), EC 2.4.2.1
   Phosphate + Xanthosine <=> Alpha-D-Ribose 1-phosphate + Xanthine  (cytosol)
   Genes: deoD

22. Purine-nucleoside phosphorylase (Adenosine), EC 2.4.2.1
   Adenosine + Phosphate <=> Adenine + Alpha-D-Ribose 1-phosphate  (cytosol)
   Genes: deoD

23. Adenine phosphoribosyltransferase, EC 2.4.2.8
   Adenine + 5-Phospho-alpha-D-ribose 1-diphosphate => AMP + Diphosphate  (cytosol)
   Genes: U6151_RS05430

24. Purine-nucleoside phosphorylase (Deoxyadenosine), EC 2.4.2.1
   Deoxyadenosine + Phosphate <=> 2-Deoxy-D-ribose 1-phosphate + Adenine  (cytosol)
   Genes: deoD

25. Deoxyuridine phosphorylase, EC 2.4.2.4
   Deoxyuridine + Phosphate <=> 2-Deoxy-D-ribose 1-phosphate + Uracil  (cytosol)
   Genes: deoD or WP_047237086.1

26. Purine-nucleoside phosphorylase (Deoxyguanosine), EC 2.4.2.4
   Deoxyguanosine + Phosphate <=> 2-Deoxy-D-ribose 1-phosphate + Guanine  (cytosol)
   Genes: deoD

27. Purine-nucleoside phosphorylase (Deoxyinosine), EC 2.4.2.4
   Deoxyinosine + Phosphate <=> 2-Deoxy-D-ribose 1-phosphate + Hypoxanthine  (cytosol)
   Genes: deoD

28. Thymidine phosphorylase, EC 2.4.2.4
   Phosphate + Thymidine <=> 2-Deoxy-D-ribose 1-phosphate + Thymine  (cytosol)
   Genes: WP_047237086.1

29. Hypoxanthine phosphoribosyltransferase (Hypoxanthine), EC 2.4.2.8
   Hypoxanthine + 5-Phospho-alpha-D-ribose 1-diphosphate => IMP + Diphosphate  (cytosol)
   Genes: U6151_RS04830

30. Guanine deaminase, EC 3.5.4.3
   Guanine + H+ + H2O => Ammonium + Xanthine  (cytosol)
   Genes: WP_065202160.1

31. Xanthine dehydrogenase, EC 1.17.1.4
   H2O + NAD+ + Xanthine => H+ + NADH + Urate  (cytosol)
   Genes: U6151_RS16500 or WP_081284627.1

32. Guanine phosphoribosyltransferase, EC 2.4.2.8
   Guanine + 5-Phospho-alpha-D-ribose 1-diphosphate => GMP + Diphosphate  (cytosol)
   Genes: U6151_RS04830

33. Guanylate kinase (GMP:ATP), EC 2.7.4.8
   ATP + GMP <=> ADP + GDP  (cytosol)
   Genes: gmk or WP_047236730.1

34. 5'-nucleotidase (GMP), EC 3.1.3.5
   GMP + H2O => Guanosine + Phosphate  (cytosol)
   Genes: U6151_RS16720 or surE or WP_047237708.1

35. Purine-nucleoside phosphorylase (Guanosine), EC 2.4.2.15
   Guanosine + Phosphate <=> Guanine + Alpha-D-Ribose 1-phosphate  (cytosol)
   Genes: deoD

36. Uracil phosphoribosyltransferase, EC 2.4.2.9
   5-Phospho-alpha-D-ribose 1-diphosphate + Uracil => Diphosphate + UMP  (cytosol)
   Genes: WP_047243261.1

37. 5'-nucleotidase (UMP), EC 3.1.3.5
   H2O + UMP => Phosphate + Uridine  (cytosol)
   Genes: U6151_RS16720 or surE or U6151_RS21125 or WP_047237708.1 or WP_052878088.1

38. Uridine kinase  ATPUridine, EC 2.7.1.48
   ATP + Uridine => ADP + H+ + UMP  (cytosol)
   Genes: udk

39. UMP kinase, EC 2.7.4.4
   ATP + UMP <=> ADP + UDP  (cytosol)
   Genes: pyrH or cmk

40. Uridine kinase (GTP:Uridine), EC 2.7.1.48
   GTP + Uridine => GDP + H+ + UMP  (cytosol)
   Genes: udk

41. Cytosine deaminase, EC 3.5.4.1
   Cytosine + H+ + H2O => Ammonium + Uracil  (cytosol)
   Genes: WP_052877964.1

42. Cytidylate kinase (CMP), EC 2.7.4.25
   ATP + CMP <=> ADP + CDP  (cytosol)
   Genes: cmk

43. Nucleoside-diphosphate kinase (ATP:CDP), EC 2.7.4.6
   ATP + CDP <=> ADP + CTP  (cytosol)
   Genes: ndk or WP_047236973.1

44. Nucleoside-triphosphatase (CTP), EC 3.6.1.5
   CTP + H2O => CDP + H+ + Phosphate  (cytosol)
   Genes: WP_047236705.1

45. Ribonucleoside-diphosphate reductase (CDP), EC 1.17.4.1
   CDP + Reduced thioredoxin => DCDP + H2O + Oxidized thioredoxin  (cytosol)
   Genes: trxA or WP_065202422.1 or WP_065202750.1 or (U6115_RS10855 and U6151_RS10935)

46. Cytidylate kinase (dCMP), EC 2.7.4.25
   ATP + DCMP <=> ADP + DCDP  (cytosol)
   Genes: cmk

47. Nucleoside-diphosphate kinase (ATP:dCDP), EC 2.7.4.6
   ATP + DCDP <=> ADP + DCTP  (cytosol)
   Genes: ndk or WP_047236973.1

48. DCTP deaminase, EC 3.5.4.13
   DCTP + H+ + H2O => DUTP + Ammonium  (cytosol)
   Genes: dcd

49. DUTP diphosphatase, EC 3.6.1.23
   DUTP + H2O => DUMP + H+ + Diphosphate  (cytosol)
   Genes: WP_065202839.1

50. 5'-nucleotidase (dUMP), EC 3.1.3.89
   DUMP + H2O => Deoxyuridine + Phosphate  (cytosol)
   Genes: U6151_RS16720 or surE or WP_047237708.1 or WP_052878088.1

51. Deoxyuridine kinase (ATP:Deoxyuridine), EC 2.7.1.21
   ATP + Deoxyuridine => ADP + DUMP + H+  (cytosol)
   Genes: U6151_RS13680

52. Thymidylate synthase, EC 2.1.1.45
   DUMP + 5,10-Methylenetetrahydrofolate => 7,8-Dihydrofolate + DTMP  (cytosol)
   Genes: WP_065202778.1

53. DTMP kinase, EC 2.7.4.9
   ATP + DTMP <=> ADP + DTDP  (cytosol)
   Genes: tmk

54. Nucleoside-diphosphate kinase (ATP:dTDP), EC 2.7.4.6
   ATP + DTDP <=> ADP + DTTP  (cytosol)
   Genes: ndk or WP_047236973.1

55. 5'-nucleotidase (dTMP), EC 3.1.3.89
   DTMP + H2O => Phosphate + Thymidine  (cytosol)
   Genes: U6151_RS16720 or surE or WP_047237708.1 or WP_052878088.1

56. Thymidine kinase (ATP:thymidine), EC 2.7.1.21
   ATP + Thymidine => ADP + DTMP + H+  (cytosol)
   Genes: U6151_RS13680

57. Uridylate kinase (dUMP), EC 2.7.4.9
   ATP + DUMP <=> ADP + DUDP  (cytosol)
   Genes: pyrH

58. Nucleoside-diphosphate kinase (ATP:dUDP), EC 2.7.4.6
   ATP + DUDP <=> ADP + DUTP  (cytosol)
   Genes: ndk or WP_047236973.1

59. Nucleoside triphosphate pyrophosphorylase (dctp), EC 3.6.1.65
   DCTP + H2O => DCMP + H+ + Diphosphate  (cytosol)
   Genes: U6151_RS06350 or WP_065202062.1 or WP_080509362.1

60. 5'-nucleotidase (dCMP), EC 3.1.3.89
   DCMP + H2O => Deoxycytidine + Phosphate  (cytosol)
   Genes: U6151_RS16720 or surE or WP_047237708.1

61. Deoxycytidine deaminase, EC 3.5.4.5
   Deoxycytidine + H+ + H2O => Deoxyuridine + Ammonium  (cytosol)
   Genes: U6151_RS12545

62. Nucleoside triphosphate pyrophosphorylase (ctp), EC 3.6.1.8
   CTP + H2O => CMP + H+ + Diphosphate  (cytosol)
   Genes: U6151_RS06350 or WP_065202062.1 or WP_080509362.1

63. Ribonucleoside triphosphate reductase  CTP, EC 1.17.4.2
   CTP + Reduced thioredoxin => DCTP + H2O + Oxidized thioredoxin  (cytosol)
   Genes: WP_065202283.1

64. Diguanylate cyclase
   2 GTP => 2 Diphosphate + Cyclic diguanosine monophosphate  (cytosol)
   Genes: U6151_RS22460 or U6151_RS22455 or U6151_RS08265 or U6151_RS17965 or WP_047237009.1 or WP_047237034.1 or WP_047237801.1 or WP_047237952.1 or WP_047243782.1 or U6151_RS00860 or WP_065201873.1 or WP_065201894.1 or WP_065202169.1 or WP_065202771.1 or U6151_RS01915 or WP_081284596.1 or WP_099049609.1 or WP_099049668.1

65. GTP amine hydrolysis (spontaneous)
   GTP + H+ + H2O => Ammonium + XTP  (cytosol)
   Genes: none (spontaneous)

66. Nucleoside triphosphate pyrophosphorylase (xtp), EC 3.6.1.66
   H2O + XTP => H+ + Diphosphate + Xanthosine 5'-phosphate  (cytosol)
   Genes: WP_065202648.1

67. 5'-nucleotidase (XMP), EC 3.1.3.5
   H2O + Xanthosine 5'-phosphate => Phosphate + Xanthosine  (cytosol)
   Genes: U6151_RS16720 or surE or WP_047237708.1

68. Linear diguanylate phosphodiesterase
   H2O + 5-Phosphoguanylyl(3->5)guanosine => 2 GMP + H+  (cytosol)

69. Nucleoside-diphosphate kinase (ATP:GDP), EC 2.7.4.6
   ATP + GDP <=> ADP + GTP  (cytosol)
   Genes: ndk or WP_047236973.1

70. Nucleoside-diphosphate kinase (ATP:UDP), EC 2.7.4.6
   ATP + UDP <=> ADP + UTP  (cytosol)
   Genes: ndk or WP_047236973.1

71. Ribonucleoside triphosphate reductase  UTP, EC 1.17.4.2
   Reduced thioredoxin + UTP => DUTP + H2O + Oxidized thioredoxin  (cytosol)
   Genes: WP_065202283.1

72. Nicotinate-nucleotide adenylyltransferase, EC 2.7.7.18
   ATP + H+ + Nicotinate D-ribonucleotide <=> Deamino-NAD+ + Diphosphate  (cytosol)
   Genes: nadD or WP_080770205.1

73. 5'-nucleotidase (XMP), EC 3.1.3.5
   H2O + Xanthosine 5'-phosphate => Phosphate + Xanthosine  (periplasm)
   Genes: WP_047237708.1 or WP_052878082.1

74. 5'-nucleotidase (IMP), EC 3.1.3.5
   H2O + IMP => Inosine + Phosphate  (periplasm)
   Genes: WP_047237708.1 or WP_052878082.1

75. 5'-nucleotidase (dIMP) (periplasm)
   DIMP + H2O => Deoxyinosine + Phosphate  (periplasm)
   Genes: WP_047237708.1

76. 5'-nucleotidase (dUMP), EC 3.1.3.89
   DUMP + H2O => Deoxyuridine + Phosphate  (periplasm)
   Genes: WP_047237708.1

77. 5'-nucleotidase (UMP), EC 3.1.3.5
   H2O + UMP => Phosphate + Uridine  (periplasm)
   Genes: WP_047237708.1 or WP_052878082.1

78. 5'-nucleotidase (dCMP), EC 3.1.3.89
   DCMP + H2O => Deoxycytidine + Phosphate  (periplasm)
   Genes: WP_047237708.1 or WP_052878082.1

79. 5'-nucleotidase (CMP), EC 3.1.3.91
   CMP + H2O => Cytidine + Phosphate  (cytosol)
   Genes: U6151_RS16720 or surE or U6151_RS21125 or WP_047237708.1

80. Cytidine deaminase, EC 3.5.4.5
   Cytidine + H+ + H2O => Ammonium + Uridine  (cytosol)
   Genes: U6151_RS12545

81. ATP:cytidine 5'-phosphotransferase, EC 2.7.1.48
   ATP + Cytidine => ADP + CMP + H+  (cytosol)
   Genes: udk

82. Cytidine kinase (GTP), EC 2.7.1.48
   Cytidine + GTP => CMP + GDP + H+  (cytosol)
   Genes: udk

83. 5'-nucleotidase (CMP), EC 3.1.3.91
   CMP + H2O => Cytidine + Phosphate  (periplasm)
   Genes: WP_047237708.1 or WP_052878082.1

84. 5'-nucleotidase (dTMP), EC 3.1.3.89
   DTMP + H2O => Phosphate + Thymidine  (periplasm)
   Genes: WP_047237708.1 or WP_052878082.1

85. 5'-nucleotidase (dAMP), EC 3.1.3.89
   DAMP + H2O => Deoxyadenosine + Phosphate  (periplasm)
   Genes: WP_047237708.1 or WP_052878082.1

86. 5'-nucleotidase (AMP), EC 3.1.3.5
   AMP + H2O => Adenosine + Phosphate  (cytosol)
   Genes: U6151_RS16720 or surE or WP_047237708.1

87. Adenosine deaminase, EC 3.5.4.4
   Adenosine + H+ + H2O => Inosine + Ammonium  (cytosol)
   Genes: WP_047249954.1

88. Adenosine kinase, EC 2.7.1.74
   Adenosine + ATP => ADP + AMP + H+  (cytosol)
   Genes: U6151_RS22130 or WP_047236973.1

89. 5'-nucleotidase (AMP), EC 3.1.3.5
   AMP + H2O => Adenosine + Phosphate  (periplasm)
   Genes: WP_047237708.1 or WP_052878082.1

90. 5'-nucleotidase (dGMP), EC 3.1.3.89
   DGMP + H2O => Deoxyguanosine + Phosphate  (periplasm)
   Genes: WP_047237708.1 or WP_052878082.1

91. 5'-nucleotidase (GMP), EC 3.1.3.5
   GMP + H2O => Guanosine + Phosphate  (periplasm)
   Genes: WP_047237708.1 or WP_052878082.1

92. Nucleoside-triphosphatase (GTP), EC 3.6.5.6
   GTP + H2O => GDP + H+ + Phosphate  (cytosol)
   Genes: WP_047236705.1

93. Nucleoside triphosphate pyrophosphorylase (gtp), EC 3.6.1.8
   GTP + H2O => GMP + H+ + Diphosphate  (cytosol)
   Genes: U6151_RS06350

94. 3',5'-cyclic-nucleotide phosphodiesterase, EC 3.1.4.53
   CAMP + H2O => AMP + H+  (cytosol)
   Genes: U6151_RS03205 or U6151_RS12515 or WP_099049676.1

95. Ribonucleoside-diphosphate reductase (ADP), EC 1.17.4.1
   ADP + Reduced thioredoxin => DADP + H2O + Oxidized thioredoxin  (cytosol)
   Genes: trxA or WP_065202422.1 or WP_065202750.1 or (U6115_RS10855 and U6151_RS10935)

96. Deoxyadenylate kinase, EC 2.7.4.3
   ATP + DAMP <=> ADP + DADP  (cytosol)
   Genes: U6151_RS12305 or WP_047236973.1

97. Nucleoside-diphosphate kinase (ATP:dADP), EC 2.7.4.6
   ATP + DADP <=> ADP + DATP  (cytosol)
   Genes: ndk or WP_047236973.1

98. DATP amine hydrolysis (spontaneous)
   DATP + H+ + H2O => DITP + Ammonium  (cytosol)
   Genes: none (spontaneous)

99. Nucleoside triphosphate pyrophosphorylase (ditp), EC 3.6.1.66
   DITP + H2O => DIMP + H+ + Diphosphate  (cytosol)
   Genes: WP_065202648.1

100. 5'-nucleotidase (dIMP)
   DIMP + H2O => Deoxyinosine + Phosphate  (cytosol)
   Genes: surE

101. Nucleoside triphosphate pyrophosphorylase (datp), EC 3.6.1.19
   DATP + H2O => DAMP + H+ + Diphosphate  (cytosol)
   Genes: WP_065202917.1

102. 5'-nucleotidase (dAMP), EC 3.1.3.89
   DAMP + H2O => Deoxyadenosine + Phosphate  (cytosol)
   Genes: U6151_RS16720 or surE or WP_047237708.1

103. Deoxyadenosine deaminase, EC 3.5.4.4
   Deoxyadenosine + H+ + H2O => Deoxyinosine + Ammonium  (cytosol)
   Genes: WP_047249954.1

104. Ribonucleoside-diphosphate reductase (GDP), EC 1.17.4.1
   GDP + Reduced thioredoxin => DGDP + H2O + Oxidized thioredoxin  (cytosol)
   Genes: trxA or WP_065202422.1 or WP_065202750.1 or (U6115_RS10855 and U6151_RS10935)

105. Deoxyguanylate kinase (dGMP:ATP), EC 2.7.4.8
   ATP + DGMP <=> ADP + DGDP  (cytosol)
   Genes: gmk or WP_047236730.1

106. Nucleoside-diphosphate kinase (ATP:dGDP), EC 2.7.4.6
   ATP + DGDP <=> ADP + DGTP  (cytosol)
   Genes: ndk or WP_047236973.1

107. Nucleoside triphosphate pyrophosphorylase (dgtp), EC 3.6.1.19
   DGTP + H2O => DGMP + H+ + Diphosphate  (cytosol)
   Genes: U6151_RS06350

108. 5'-nucleotidase (dGMP), EC 3.1.3.89
   DGMP + H2O => Deoxyguanosine + Phosphate  (cytosol)
   Genes: U6151_RS16720 or surE or WP_047237708.1

109. Nucleoside triphosphate tripolyhydrolase, EC 3.1.5.1
   DGTP + H2O => Deoxyguanosine + Inorganic triphosphate  (cytosol)
   Genes: U6151_RS08315

110. Ribonucleoside-diphosphate reductase (UDP), EC 1.17.4.1
   Reduced thioredoxin + UDP => DUDP + H2O + Oxidized thioredoxin  (cytosol)
   Genes: trxA or WP_065202422.1 or WP_065202750.1 or (U6115_RS10855 and U6151_RS10935)

111. Ribonucleoside triphosphate reductase  ATP, EC 1.17.4.2
   ATP + Reduced thioredoxin => DATP + H2O + Oxidized thioredoxin  (cytosol)
   Genes: WP_065202283.1

112. Ribonucleoside-triphosphate reductase (ATP) (flavodoxin)
   ATP + Flavodoxin (reduced) - obsolete => DATP + H2O + Flavodoxin (oxidized) - obsolete  (cytosol)

113. Ribonucleoside triphosphate reductase  GTP, EC 1.17.4.2
   GTP + Reduced thioredoxin => DGTP + H2O + Oxidized thioredoxin  (cytosol)
   Genes: WP_065202283.1

Genes: U6151_RS16720, WP_047249954.1, WP_047236973.1, U6151_RS22130, U6151_RS15940, WP_065202062.1, WP_065202814.1, WP_099049586.1, U6151_RS05430, U6151_RS20940, WP_065202757.1, WP_052877964.1, U6151_RS12545, udk, cmk, U6151_RS12305, dcd, gmk, WP_047236730.1, U6151_RS22460, U6151_RS22455, U6151_RS08265, U6151_RS17965, WP_047237009.1, WP_047237034.1, WP_047237801.1, WP_047237952.1, WP_047243782.1, U6151_RS00860, WP_065201873.1, WP_065201894.1, WP_065202169.1, WP_065202771.1, U6151_RS01915, WP_081284596.1, WP_099049609.1, WP_099049668.1, tmk, U6151_RS13680, deoD, WP_047237086.1, WP_065202839.1, WP_065202160.1, U6151_RS04830, U6151_RS16500, WP_081284627.1, ndk, nadD, WP_080770205.1, surE, WP_047237708.1, WP_052878088.1, WP_052878082.1, U6151_RS21125, WP_047236705.1, U6151_RS06350, WP_065202648.1, WP_080509362.1, WP_065202917.1, U6151_RS08315, U6151_RS03205, U6151_RS12515, WP_099049676.1, trxA, WP_065202422.1, WP_065202750.1, U6115_RS10855, U6151_RS10935, WP_065202283.1, WP_065202778.1, pyrH, WP_047243261.1

Subsystem: Nucleotide Salvage Pathway